MapMan bin: RNA processing > RNA surveillance > exosome complex > EXO9 core complex > component CSL4
Species: Physcomitrium patens
Database: MapMan bin assignment (PLAZA 5.0)
Identifier: 16.4.1.1.8
Parent bin: RNA processing > RNA surveillance > exosome complex > EXO9 core complex

Genes assigned to this bin (1):
- LOC112275177 (uncharacterized LOC112275177)
